GPR26
Organism: Homo sapiens
Evidence: text mining, prediction, high-throughput screens or automatic expansion of pathway diagrams; not curated as such by hand
Identifier: Q8NDV2
Protein name: G protein-coupled receptor 26

Text-mined or predicted regulation:
1. Transcription factors without a cited paper, each regulates transcription of GPR26: CEBPA, CTCF, EGR1, ESR1, FOXA1, HNF4A, MITF, PRDM14, STAT1, TFAP2C, TP53 [PAZAR, DoRothEA confidence D]; REST [ENCODE-proximal]